Organism: Davidia involucrata
Source: MapMan bin assignment (PLAZA 5.0)

Condensin I/II complex (5):
Dinv06563, Dinv06564, Dinv33760, Dinv05916, Dinv05919

Condensin I complex (7):
Dinv08512, Dinv08745, Dinv19044, Dinv22243, Dinv22244, Dinv28185, Dinv39731

Condensin II complex (5):
Dinv26921, Dinv29725, Dinv29726, Dinv44351, Dinv44369

MapMan bin: Cell cycle organisation > mitosis and meiosis > chromatin condensation
Identifier: 13.3.1
Parent bin: Cell cycle organisation > mitosis and meiosis
Child terms with annotated genes: Cell cycle organisation > mitosis and meiosis > chromatin condensation > condensin I/II complex (5); Cell cycle organisation > mitosis and meiosis > chromatin condensation > condensin I complex (7); Cell cycle organisation > mitosis and meiosis > chromatin condensation > condensin II complex (5)
